Organism: Triticum turgidum
Source: MapMan bin assignment (PLAZA 5.0)

Genes assigned to this bin (3):
- TRITD6Av1G033790
- TRITD6Bv1G046410
- TRITD6Bv1G046580

MapMan bin: Secondary metabolism > terpenoids > cycloartenol biosynthesis > cycloartenol synthase
Identifier: 9.1.5.3
Parent bin: Secondary metabolism > terpenoids > cycloartenol biosynthesis
